One subsystem of 9755 (GEMsforTrophicLevels), a genome-scale metabolic model of Physeter macrocephalus: 33 reactions and 17 genes.

- H2O + sulfoglycolithocholate => glycolithocholate + H+ + sulfate in the cytosol. Steryl-Sulfatase (EC 3.1.6.2), encoded by STS. PMID 1606923, 10049998.
- AMP + choloyl-CoA + PPi <=> ATP + cholate + CoA in the endoplasmic reticulum. HMR_1848 (EC 6.2.1.7), encoded by SLC27A2 or ENSPCTG00005014298 or SLC27A5. PMID 10749848, 10884298, 438652.
- cholate [extracellular] + GSH [cytosol] + HCO3- [cytosol] <=> cholate [cytosol] + GSH [extracellular] + HCO3- [extracellular]. HMR_1875, encoded by LOC102988795 or SLCO1A2 or SLC7A9. PMID 11076394, 11076396, 14579113.
- cholate [extracellular] + glutathionyl-leukotriene C4 [cytosol] + HCO3- [cytosol] <=> cholate [cytosol] + glutathionyl-leukotriene C4 [extracellular] + HCO3- [extracellular]. HMR_1880, encoded by LOC102988795 or SLCO1A2 or SLC7A9. PMID 11076394, 11076396, 14579113.
- cholate [extracellular] + HCO3- [cytosol] + S-glutathionyl-2-4-dinitrobenzene [cytosol] <=> cholate [cytosol] + HCO3- [extracellular] + S-glutathionyl-2-4-dinitrobenzene [extracellular]. HMR_1881, encoded by LOC102988795 or SLCO1A2 or SLC7A9. PMID 11076394, 11076396, 14579113.
- cholate [extracellular] + HCO3- [cytosol] + S-glutathionyl-ethacrynic acid [cytosol] <=> cholate [cytosol] + HCO3- [extracellular] + S-glutathionyl-ethacrynic acid [extracellular]. HMR_1882, encoded by LOC102988795 or SLCO1A2 or SLC7A9. PMID 11076394, 11076396, 14579113.
- glycocholate [extracellular] + GSH [cytosol] + HCO3- [cytosol] <=> glycocholate [cytosol] + GSH [extracellular] + HCO3- [extracellular]. HMR_1876, encoded by LOC102988795 or SLCO1A2 or SLC7A9. PMID 11076394, 11076396, 14579113.
- ATP [cytosol] + glycocholate [cytosol] + H2O [cytosol] => ADP [cytosol] + glycocholate [extracellular] + H+ [cytosol] + Pi [cytosol]. HMR_1868, encoded by ABCB11 or SLC51A or LOC102975085 or ENSPCTG00005009733 or SLC51B or ABCC3. PMID 12663868, 17404808, 11076396.
- glycocholate [extracellular] + Na+ [extracellular] => glycocholate [cytosol] + Na+ [cytosol]. HMR_1862, encoded by SLC10A1 or SLC10A2. PMID 15297262.
- glutathionyl-leukotriene C4 [cytosol] + glycocholate [extracellular] + HCO3- [cytosol] <=> glutathionyl-leukotriene C4 [extracellular] + glycocholate [cytosol] + HCO3- [extracellular]. HMR_1883, encoded by LOC102988795 or SLCO1A2 or SLC7A9. PMID 11076394, 11076396, 14579113.
- chenodiol [extracellular] + glutathionyl-leukotriene C4 [cytosol] + HCO3- [cytosol] <=> chenodiol [cytosol] + glutathionyl-leukotriene C4 [extracellular] + HCO3- [extracellular]. HMR_1886, encoded by LOC102988795 or SLCO1A2 or SLC7A9. PMID 11076394, 11076396, 14579113.
- ATP [cytosol] + chenodiol [cytosol] + H2O [cytosol] => ADP [cytosol] + chenodiol [extracellular] + H+ [cytosol] + Pi [cytosol]. HMR_1853, encoded by ABCC2 or ABCC1. PMID 14716480, 15209530, 15297262.
- chenodiol [extracellular] + 2 Na+ [extracellular] => chenodiol [cytosol] + 2 Na+ [cytosol]. HMR_1864, encoded by SLC10A1 or SLC10A2. PMID 11076396, 11819755, 17404808, 6384004.
- chenodiol [extracellular] + HCO3- [cytosol] + S-glutathionyl-2-4-dinitrobenzene [cytosol] <=> chenodiol [cytosol] + HCO3- [extracellular] + S-glutathionyl-2-4-dinitrobenzene [extracellular]. HMR_1887, encoded by LOC102988795 or SLCO1A2 or SLC7A9. PMID 11076394, 11076396, 14579113.
- chenodiol [extracellular] + HCO3- [cytosol] + S-glutathionyl-ethacrynic acid [cytosol] <=> chenodiol [cytosol] + HCO3- [extracellular] + S-glutathionyl-ethacrynic acid [extracellular]. HMR_1888, encoded by LOC102988795 or SLCO1A2 or SLC7A9. PMID 11076394, 11076396, 14579113.
- GSH [cytosol] + HCO3- [cytosol] + taurocholate [extracellular] <=> GSH [extracellular] + HCO3- [extracellular] + taurocholate [cytosol]. HMR_1877, encoded by LOC102988795 or SLCO1A2 or SLC7A9. PMID 11076394, 11076396, 14579113.
- GSH [cytosol] + HCO3- [cytosol] + taurochenodeoxycholate [extracellular] <=> GSH [extracellular] + HCO3- [extracellular] + taurochenodeoxycholate [cytosol]. HMR_1879, encoded by LOC102988795 or SLCO1A2 or SLC7A9. PMID 11076394, 11076396, 14579113.
- glycocholate [extracellular] + HCO3- [cytosol] + S-glutathionyl-2-4-dinitrobenzene [cytosol] <=> glycocholate [cytosol] + HCO3- [extracellular] + S-glutathionyl-2-4-dinitrobenzene [extracellular]. HMR_1884, encoded by LOC102988795 or SLCO1A2 or SLC7A9. PMID 11076394, 11076396, 14579113.
- glycocholate [extracellular] + HCO3- [cytosol] + S-glutathionyl-ethacrynic acid [cytosol] <=> glycocholate [cytosol] + HCO3- [extracellular] + S-glutathionyl-ethacrynic acid [extracellular]. HMR_1885, encoded by LOC102988795 or SLCO1A2 or SLC7A9. PMID 11076394, 11076396, 14579113.
- glutathionyl-leukotriene C4 [cytosol] + HCO3- [cytosol] + taurocholate [extracellular] <=> glutathionyl-leukotriene C4 [extracellular] + HCO3- [extracellular] + taurocholate [cytosol]. HMR_1889, encoded by LOC102988795 or SLCO1A2 or SLC7A9. PMID 11076394, 11076396, 14579113.
- glutathionyl-leukotriene C4 [cytosol] + HCO3- [cytosol] + taurochenodeoxycholate [extracellular] <=> glutathionyl-leukotriene C4 [extracellular] + HCO3- [extracellular] + taurochenodeoxycholate [cytosol]. HMR_1892, encoded by LOC102988795 or SLCO1A2 or SLC7A9. PMID 11076394, 11076396, 14579113.
- HCO3- [cytosol] + S-glutathionyl-2-4-dinitrobenzene [cytosol] + taurocholate [extracellular] <=> HCO3- [extracellular] + S-glutathionyl-2-4-dinitrobenzene [extracellular] + taurocholate [cytosol]. HMR_1890, encoded by LOC102988795 or SLCO1A2 or SLC7A9. PMID 11076394, 11076396, 14579113.
- HCO3- [cytosol] + S-glutathionyl-ethacrynic acid [cytosol] + taurocholate [extracellular] <=> HCO3- [extracellular] + S-glutathionyl-ethacrynic acid [extracellular] + taurocholate [cytosol]. HMR_1891, encoded by LOC102988795 or SLCO1A2 or SLC7A9. PMID 11076394, 11076396, 14579113.
- HCO3- [cytosol] + S-glutathionyl-2-4-dinitrobenzene [cytosol] + taurochenodeoxycholate [extracellular] <=> HCO3- [extracellular] + S-glutathionyl-2-4-dinitrobenzene [extracellular] + taurochenodeoxycholate [cytosol]. HMR_1893, encoded by LOC102988795 or SLCO1A2 or SLC7A9. PMID 11076394, 11076396, 14579113.
- HCO3- [cytosol] + S-glutathionyl-ethacrynic acid [cytosol] + taurochenodeoxycholate [extracellular] <=> HCO3- [extracellular] + S-glutathionyl-ethacrynic acid [extracellular] + taurochenodeoxycholate [cytosol]. HMR_1894, encoded by LOC102988795 or SLCO1A2 or SLC7A9. PMID 11076394, 11076396, 14579113.
- ATP [cytosol] + H2O [cytosol] + taurochenodeoxycholate [cytosol] => ADP [cytosol] + H+ [cytosol] + Pi [cytosol] + taurochenodeoxycholate [extracellular]. HMR_1872, encoded by ABCB11 or SLC51A or LOC102975085 or SLC51B or ABCC3 or ABCC1. PMID 12663868, 17404808, 11076396.
- 2 Na+ [extracellular] + taurochenodeoxycholate [extracellular] => 2 Na+ [cytosol] + taurochenodeoxycholate [cytosol]. HMR_1866, encoded by SLC10A1 or SLC10A2. PMID 11076396, 11819755, 17404808, 6384004.
- ATP [cytosol] + H2O [cytosol] + taurocholate [cytosol] => ADP [cytosol] + H+ [cytosol] + Pi [cytosol] + taurocholate [extracellular]. HMR_1870, encoded by ABCB11 or SLC51A or LOC102975085 or ENSPCTG00005009733 or SLC51B or ABCC3. PMID 12663868, 17404808, 11076396.
- 2 Na+ [extracellular] + taurocholate [extracellular] => 2 Na+ [cytosol] + taurocholate [cytosol]. HMR_1865, encoded by SLC10A1 or SLC10A2. PMID 11076396, 11819755, 17404808, 6384004.
- glycocholate [extracellular] + 2 Na+ [extracellular] => glycocholate [cytosol] + 2 Na+ [cytosol]. HMR_1863, encoded by SLC10A1 or SLC10A2. PMID 11076396, 11819755, 17404808, 6384004.
- ATP [cytosol] + bilirubin-bisglucuronoside [cytosol] + H2O [cytosol] => ADP [cytosol] + bilirubin-bisglucuronoside [extracellular] + H+ [cytosol] + Pi [cytosol]. HMR_1896, encoded by ABCC2 or ABCC3 or ABCC1. PMID 16983557, 16847695.
- glycochenodeoxycholate [extracellular] + 2 Na+ [extracellular] => glycochenodeoxycholate [cytosol] + 2 Na+ [cytosol]. HMR_1867, encoded by SLC10A1 or SLC10A2. PMID 11076396, 11819755, 17404808, 6384004.
- ATP [cytosol] + glycochenodeoxycholate [cytosol] + H2O [cytosol] => ADP [cytosol] + glycochenodeoxycholate [extracellular] + H+ [cytosol] + Pi [cytosol]. HMR_1874, encoded by ABCB11 or SLC51A or LOC102975085 or SLC51B or ABCC3. PMID 12663868, 17404808, 11076396.

Genes: STS, SLC27A2, ENSPCTG00005014298, SLC27A5, ABCC2, ABCC1, SLC10A1, SLC10A2, ABCB11, SLC51A, LOC102975085, ENSPCTG00005009733, SLC51B, ABCC3, LOC102988795, SLCO1A2, SLC7A9

Subsystem: Bile acid recycling